# Mycolic acid biosynthesis - Leuconostoc gelidum JB7
KEGG pathway lge00074
Organism: Leuconostoc gelidum JB7 (Prokaryotes > Bacteria > Bacilli > Leuconostoc)
Derived from the reference map by orthology, which does not show that the pathway is active here.
Class: Metabolism > Lipid metabolism

[Reactions]
* Malonyl-CoA + Acyl-carrier protein => Malonyl-[acyl-carrier protein]. Malonyl-CoA + Acyl-carrier protein <=> CoA + Malonyl-[acyl-carrier protein] (R01626, EC 2.3.1.39). Catalysed by [acyl-carrier-protein] S-malonyltransferase: C269_07485.
* Apo-[acyl-carrier protein] => Acyl-carrier protein. CoA + Apo-[acyl-carrier protein] <=> Adenosine 3',5'-bisphosphate + Acyl-carrier protein (R01625, EC 2.7.8.7). Catalysed by holo-[acyl-carrier protein] synthase: acpS (C269_07920).

[Other genes on the map]
* C269_01135: hypothetical protein [K02078]
* C269_06770: acyl carrier protein [K02078]
* C269_07495: acyl carrier protein [K02078]
